Murein Recycling in Bacillus mannanilyticus JCM 10596
Subsystem of EMBL GEMs Bacillus mannanilyticus JCM 10596, a genome-scale metabolic model of Bacillus mannanilyticus JCM 10596. It holds 13 reactions and 10 genes.
The model file names no subsystems; reactions are grouped by the subsystem or pathway that their identifiers have in BiGG, VMH, KEGG or MetaCyc, so a group may be only a fragment of its pathway.

1. Murein D,D-endopeptidase (murein4px4px4p) (periplasm)
   H2O + Three disacharide linked murein units (tetrapeptide crosslinked tetrapeptide (A2pm->D-ala) & tetrapeptide corsslinked tetrapeptide (A2pm->D-ala)) (middle of chain) → Three disacharide linked murein units (tetrapeptide crosslinked tetrapeptide (A2pm->D-ala), one uncrosslinked tetrapaptide) (middle of chain)  (periplasm)

2. Murein lytic transglycosylase (murein4px4p4p) (periplasm)
   Three disacharide linked murein units (tetrapeptide crosslinked tetrapeptide (A2pm->D-ala), one uncrosslinked tetrapaptide) (middle of chain) → N-Acetyl-D-glucosamine(anhydrous)N-Acetylmuramyl-tetrapeptide + Two disacharide linked murein units, tetrapeptide corsslinked tetrapeptide (A2pm->D-ala) (middle of chain)  (periplasm)
   Genes: WP_025025844.1 or WP_025028947.1

3. N-Acetyl-D-glucosamine(anhydrous)N-Acetylmuramyl-tetrapeptide amidase (periplasm)
   N-Acetyl-D-glucosamine(anhydrous)N-Acetylmuramyl-tetrapeptide + H2O → L-alanine-D-glutamate-meso-2,6-diaminoheptanedioate-D-alanine + N-Acetyl-D-glucosamine(anhydrous)N-Acetylmuramic acid  (periplasm)
   Genes: WP_081791911.1

4. Tetrapeptide (LalaDgluMdapDala) transport via ABC system (periplasm)
   ATP [cytosol] + H2O [cytosol] + L-alanine-D-glutamate-meso-2,6-diaminoheptanedioate-D-alanine [periplasm] → L-alanine-D-glutamate-meso-2,6-diaminoheptanedioate-D-alanine [cytosol] + ADP [cytosol] + H+ [cytosol] + Phosphate [cytosol]

5. Tetrapeptide L,D-carboxypeptidase
   L-alanine-D-glutamate-meso-2,6-diaminoheptanedioate-D-alanine + H2O → L-alanine-D-glutamate-meso-2,6-diaminoheptanedioate + D-Alanine  (cytosol)
   Genes: WP_025027303.1

6. UDP-N-acetylmuramate:L-alanyl-gamma-D-glutamyl-meso-diaminopimelate ligase
   L-alanine-D-glutamate-meso-2,6-diaminoheptanedioate + ATP + UDP-N-acetylmuramate → ADP + H+ + Phosphate + UDP-N-acetylmuramoyl-L-alanyl-D-gamma-glutamyl-meso-2,6-diaminopimelate  (cytosol)

7. Murein D,D-endopeptidase (murein4px4p) (periplasm)
   H2O + Two disacharide linked murein units, tetrapeptide corsslinked tetrapeptide (A2pm->D-ala) (middle of chain) → Two linked disacharide tetrapeptide murein units (uncrosslinked, middle of chain)  (periplasm)

8. Murein lytic transglycosylase (murein4p4p) (periplasm)
   Two linked disacharide tetrapeptide murein units (uncrosslinked, middle of chain) → 2 N-Acetyl-D-glucosamine(anhydrous)N-Acetylmuramyl-tetrapeptide  (periplasm)
   Genes: WP_025025844.1 or WP_025028947.1

9. Murein L,D-endopeptidase (murein3px3p) (periplasm)
   H2O + Two disacharide linked murein units, tripeptide crosslinked tripeptide (A2pm->A2pm) (middle of chain) → Two linked disacharide tripeptide murein units (uncrosslinked, middle of chain)  (periplasm)
   Genes: WP_025025574.1 or WP_025026629.1 or WP_025028354.1 or WP_025028501.1 or WP_025028741.1 or WP_081791850.1

10. Murein lytic transglycosylase (murein3p3p) (periplasm)
   Two linked disacharide tripeptide murein units (uncrosslinked, middle of chain) → 2 N-Acetyl-D-glucosamine(anhydrous)N-Acetylmuramyl-tripeptide  (periplasm)
   Genes: WP_025025844.1 or WP_025028947.1

11. N-Acetyl-D-glucosamine(anhydrous)N-Acetylmuramyl-tripeptide amidase (periplasm)
   N-Acetyl-D-glucosamine(anhydrous)N-Acetylmuramyl-tripeptide + H2O → L-alanine-D-glutamate-meso-2,6-diaminoheptanedioate + N-Acetyl-D-glucosamine(anhydrous)N-Acetylmuramic acid  (periplasm)
   Genes: WP_081791911.1

12. Murein L,D-endopeptidase (murein5px3p) (periplasm)
   H2O + Two disacharide linked murein units, pentapeptide corsslinked tripeptide (A2pm->A2pm) (middle of chain) → Two linked disacharide pentapeptide and tripeptide murein units (uncrosslinked, middle of chain)  (periplasm)
   Genes: WP_025025574.1 or WP_025026629.1 or WP_025028354.1 or WP_025028501.1 or WP_025028741.1 or WP_081791850.1

13. Murein lytic transglycosylase (murein4p3p) (periplasm)
   Two linked disacharide tetrapeptide and tripeptide murein units (uncrosslinked, middle of chain) → N-Acetyl-D-glucosamine(anhydrous)N-Acetylmuramyl-tripeptide + N-Acetyl-D-glucosamine(anhydrous)N-Acetylmuramyl-tetrapeptide  (periplasm)
   Genes: WP_025025844.1 or WP_025028947.1